# Thiamine metabolism - Hymenobacter oligotrophus
KEGG pathway hyh00730
Organism: Hymenobacter oligotrophus (Prokaryotes > Bacteria > Bacteroidota > Hymenobacter)
Genes are placed on KEGG's reference pathway by orthology. The organism may not use every step.
Class: Metabolism > Metabolism of cofactors and vitamins

Reactions
* Thiamin monophosphate => Thiamin diphosphate. ATP + Thiamin monophosphate <=> ADP + Thiamin diphosphate (R00617, EC 2.7.4.16). Catalysed by thiamine-monophosphate kinase: thiL (D3Y59_02155).
* Thiamin monophosphate => Thiamine. Thiamin monophosphate + H2O <=> Thiamine + Orthophosphate (R02135, EC 3.1.3.100). Catalysed by ribosome biogenesis GTPase / thiamine phosphate phosphatase: rsgA (D3Y59_05600).
* Thiamin diphosphate => Thiamin monophosphate. Thiamin diphosphate + H2O <=> Thiamin monophosphate + Orthophosphate (R00615, EC 3.6.1.-). Catalysed by ribosome biogenesis GTPase / thiamine phosphate phosphatase: rsgA.
* Thiamin diphosphate => Thiamin triphosphate. Thiamin diphosphate + ADP <=> Thiamin triphosphate + AMP (R11319, EC 2.7.4.3). Catalysed by adenylate kinase: D3Y59_09025.
* D-Glyceraldehyde 3-phosphate + Pyruvate => 1-Deoxy-D-xylulose 5-phosphate. Pyruvate + D-Glyceraldehyde 3-phosphate <=> 1-Deoxy-D-xylulose 5-phosphate + CO2 (R05636, EC 2.2.1.7). Catalysed by 1-deoxy-D-xylulose-5-phosphate synthase: D3Y59_10620.
* [Enzyme]-cysteine + L-Cysteine => [Enzyme]-S-sulfanylcysteine. [Enzyme]-cysteine + L-Cysteine <=> [Enzyme]-S-sulfanylcysteine + L-Alanine (R07460, EC 2.8.1.7). Catalysed by cysteine desulfurase: D3Y59_02045, D3Y59_15280.
